16S rRNA modification in Brevibacillus brevis NBRC 100599

Genome GCF_000010165.1 (Bacilli); 11 of 16 orthologous groups present.

- RsmA, 16S rRNA A1518 and A1519 N6-dimethyltransferase RsmA/KsgA/DIM1 (COG0030; EC 2.1.1.182): BBR47_RS00610 (WP_012683865.1, 297 aa)
  adenosine(1518)/adenosine(1519) in 16S rRNA + 4 S-adenosyl-L-methionine = N(6)-dimethyladenosine(1518)/N(6)-dimethyladenosine(1519) in 16S rRNA + 4 S-adenosyl-L-homocysteine + 4 H(+)
- RsmB, 16S rRNA C967 or C1407 C5-methylase, RsmB/RsmF family (COG0144; EC 2.1.1.176): BBR47_RS17015 (WP_015891670.1, 186 aa), BBR47_RS18690 (WP_015891993.1, 448 aa), BBR47_RS21855 (WP_015892596.1, 470 aa)
  cytidine(967) in 16S rRNA + S-adenosyl-L-methionine = 5-methylcytidine(967) in 16S rRNA + S-adenosyl-L-homocysteine + H(+)
- RsmC, 16S rRNA G1207 or 23S rRNA G1835 methylase RsmC/RlmG (COG2813; EC 2.1.1.172;EC 2.1.1.174): BBR47_RS01290 (WP_012683974.1, 198 aa)
  guanosine(1207) in 16S rRNA + S-adenosyl-L-methionine = N(2)-methylguanosine(1207) in 16S rRNA + S-adenosyl-L-homocysteine + H(+); guanosine(1835) in 23S rRNA + S-adenosyl-L-methionine = N(2)-methylguanosine(1835) in 23S rRNA + S-adenosyl-L-homocysteine + H(+)
- RsmD, 16S rRNA G966 N2-methylase RsmD (COG0742; EC 2.1.1.171): BBR47_RS18245 (WP_015891910.1, 188 aa)
  guanosine(966) in 16S rRNA + S-adenosyl-L-methionine = N(2)-methylguanosine(966) in 16S rRNA + S-adenosyl-L-homocysteine + H(+)
- RsmE, 16S rRNA U1498 N3-methylase RsmE (COG1385; EC 2.1.1.193): BBR47_RS10455 (WP_012685743.1, 252 aa)
  uridine(1498) in 16S rRNA + S-adenosyl-L-methionine = N(3)-methyluridine(1498) in 16S rRNA + S-adenosyl-L-homocysteine + H(+)
- RsmG, 16S rRNA G527 N7-methylase RsmG (COG0357; EC 2.1.1.170): BBR47_RS29645 (WP_015894097.1, 238 aa)
  guanosine(527) in 16S rRNA + S-adenosyl-L-methionine = N(7)-methylguanosine(527) in 16S rRNA + S-adenosyl-L-homocysteine
- RmsH, 16S rRNA C1402 N4-methylase RsmH (COG0275; EC 2.1.1.199): BBR47_RS19255 (WP_015892104.1, 314 aa)
  cytidine(1402) in 16S rRNA + S-adenosyl-L-methionine = N(4)-methylcytidine(1402) in 16S rRNA + S-adenosyl-L-homocysteine + H(+)
- RsmI, 16S rRNA C1402 (ribose-2'-O) methylase RsmI (COG0313; EC 2.1.1.198): BBR47_RS00570 (WP_012683859.1, 290 aa)
  cytidine(1402) in 16S rRNA + S-adenosyl-L-methionine = 2'-O-methylcytidine(1402) in 16S rRNA + S-adenosyl-L-homocysteine + H(+)
- RimM, 16S rRNA maturation factor RimM (COG0806): BBR47_RS18115 (WP_015891888.1, 175 aa)
- RsuA, 16S rRNA U516 or 23S rRNA U2605 pseudouridylate synthase RsuA (COG1187; EC 5.4.99.19): BBR47_RS00375 (WP_012683826.1, 239 aa), BBR47_RS04595 (WP_012684587.1, 228 aa), BBR47_RS12325 (WP_012686101.1, 249 aa)
  uridine(516) in 16S rRNA = pseudouridine(516) in 16S rRNA
- YbeY, 16S rRNA maturation RNase YbeY (COG0319): BBR47_RS10595 (WP_007727608.1, 159 aa)
Not found in this genome: IMP4 (COG2136), Nop10 (COG2260), Tsr3 (COG2042), GAR1 (COG3277), RlmE (COG0293)
